16bestgem Fucus serratus MALE: ubiquinol-9 biosynthesis (eukaryotic)
Organism: Fucus serratus
4 reactions and 22 genes.

- S-adenosyl-L-methionine + 3-demethylubiquinol-9 -> H+ + ubiquinol-9 + S-adenosyl-L-homocysteine in the cytosol. 2-octaprenyl-3-methyl-5-hydroxy-6-methoxy-1,4-benzoquinone methyltransferase, encoded by (F_serratus_M_contig656_17533_1 and F_serratus_M_contig1090_847_1) or (F_serratus_M_contig1239_1809_1) or (F_serratus_M_contig55_15717_1).
- all-trans-nonaprenyl diphosphate + 4-Hydroxybenzoate -> 4-hydroxy-3-nonaprenylbenzoate + diphosphate in the cytosol. solanesyl-diphosphate:4-hydroxybenzoate nonaprenyltransferase, encoded by (F_serratus_M_contig438_13404_1) or (F_serratus_M_contig174_4682_1).
- S-adenosyl-L-methionine + 2-methoxy-6-all trans-nonaprenyl-1,4-benzoquinol -> H+ + 6-methoxy-3-methyl-2-all-trans-nonaprenyl-1,4-benzoquinol + S-adenosyl-L-homocysteine in the cytosol. RXN-9242, encoded by (F_serratus_M_contig91_20514_1) or (F_serratus_M_contig4_12393_1) or (F_serratus_M_contig104_410_1) or (F_serratus_M_contig69_17977_1) or (F_serratus_M_contig4532_13772_1 and F_serratus_M_contig188_5386_1) or (F_serratus_M_contig2039_6197_1 and F_serratus_M_contig1594_3942_1) or (F_serratus_M_contig3755_11868_1) or (F_serratus_M_contig459_13869_1) or (F_serratus_M_contig6295_17137_1 and F_serratus_M_contig5633_15956_1 and F_serratus_M_contig361_11526_1 and F_serratus_M_contig3160_10211_1 and F_serratus_M_contig1410_2972_1).
- S-adenosyl-L-methionine + 3,4-dihydroxy-5-all-trans-nonaprenylbenzoate -> H+ + 3-methoxy-4-hydroxy-5-all-trans-nonaprenylbenzoate + S-adenosyl-L-homocysteine in the cytosol. nonaprenyldihydroxybenzoate methyltransferase, encoded by (F_serratus_M_contig656_17533_1 and F_serratus_M_contig1090_847_1) or (F_serratus_M_contig258_8302_1).

Genes: F_serratus_M_contig656_17533_1, F_serratus_M_contig1090_847_1, F_serratus_M_contig1239_1809_1, F_serratus_M_contig55_15717_1, F_serratus_M_contig438_13404_1, F_serratus_M_contig174_4682_1, F_serratus_M_contig91_20514_1, F_serratus_M_contig4_12393_1, F_serratus_M_contig104_410_1, F_serratus_M_contig69_17977_1, F_serratus_M_contig4532_13772_1, F_serratus_M_contig188_5386_1, F_serratus_M_contig2039_6197_1, F_serratus_M_contig1594_3942_1, F_serratus_M_contig3755_11868_1, F_serratus_M_contig459_13869_1, F_serratus_M_contig6295_17137_1, F_serratus_M_contig5633_15956_1, F_serratus_M_contig361_11526_1, F_serratus_M_contig3160_10211_1, F_serratus_M_contig1410_2972_1, F_serratus_M_contig258_8302_1